Glycolysis in Acinetobacter defluvii

Class: Carbohydrate degradation. Proteins placed by automatic annotation (unreviewed entries).

Sub-pathway: D-glyceraldehyde 3-phosphate and glycerone phosphate from D-glucose
Step 2 of 4: glucose-6-phosphate isomerase (EC 5.3.1.9). Genes: pgi (DJ533_18065, A0A2S2FHR6)
  alpha-D-glucose 6-phosphate = beta-D-fructose 6-phosphate [RHEA:11816]
Step 4 of 4: fructose-bisphosphate aldolase (EC 4.1.2.13). Genes: DJ533_11215 (A0A2S2FDP6)
  beta-D-fructose 1,6-bisphosphate = D-glyceraldehyde 3-phosphate + dihydroxyacetone phosphate [RHEA:14729]

Sub-pathway: D-glyceraldehyde 3-phosphate from glycerone phosphate
Step 1 of 1: triose-phosphate isomerase (EC 5.3.1.1). Genes: tpiA (DJ533_17420, A0A2S2FGV7)
  D-glyceraldehyde 3-phosphate = dihydroxyacetone phosphate [RHEA:18585]

Sub-pathway: pyruvate from D-glyceraldehyde 3-phosphate
Step 2 of 5: phosphoglycerate kinase (EC 2.7.2.3). Genes: pgk (DJ533_11230, A0A2S2FDT1)
  (2R)-3-phosphoglycerate + ATP = (2R)-3-phospho-glyceroyl phosphate + ADP [RHEA:14801]
Step 3 of 5: phosphoglycerate mutase (2,3-diphosphoglycerate-dependent) (EC 5.4.2.11); phosphoglycerate mutase (2,3-diphosphoglycerate-independent) (EC 5.4.2.12). Genes: gpmI (DJ533_04155, A0A2S2FA58)
  (2R)-2-phosphoglycerate = (2R)-3-phosphoglycerate [RHEA:15901]
Step 4 of 5: phosphopyruvate hydratase (EC 4.2.1.11). Genes: eno (DJ533_10295, A0A2S2FDB0)
  (2R)-2-phosphoglycerate = phosphoenolpyruvate + H2O [RHEA:10164]
